L-proline biosynthesis in Defluviitoga tunisiensis

Class: Amino-acid biosynthesis. Proteins placed by automatic annotation (unreviewed entries).

Sub-pathway: L-glutamate 5-semialdehyde from L-glutamate
Step 1 of 2: glutamate 5-kinase (EC 2.7.2.11). Genes: proB (DTL3_1455, A0A0C7NSD0)
  L-glutamate + ATP = L-glutamyl 5-phosphate + ADP [RHEA:14877]
Step 2 of 2: glutamate-5-semialdehyde dehydrogenase (EC 1.2.1.41). Genes: proA (DTL3_0254, A0A0C7P009)
  L-glutamate 5-semialdehyde + phosphate + NADP(+) = L-glutamyl 5-phosphate + NADPH + H(+) [RHEA:19541]

Sub-pathway: L-proline from L-glutamate 5-semialdehyde
Step 1 of 1: pyrroline-5-carboxylate reductase (EC 1.5.1.2). Genes: proC (DTL3_0253, A0A0C7P0M0)
  L-proline + NADP(+) = (S)-1-pyrroline-5-carboxylate + NADPH + 2 H(+) [RHEA:14109]
  L-proline + NAD(+) = (S)-1-pyrroline-5-carboxylate + NADH + 2 H(+) [RHEA:14105]
